Organism: Sus scrofa
Source: Rat Genome Database Pathway Ontology annotations
Evidence codes: ISO sequence orthology

Genes annotated directly: ISO from SMPDB (34):
AQP1, AQP2, AQP3, ATP1A1, ATP1A2, ATP1A3, ATP1A4, ATP1B1, ATP1B2, ATP1B3, ATP1B4, CLCNK, FXYD2, LOC102162270, NR3C2, SCNN1A, SCNN1B, SCNN1D, SCNN1G, SLC12A1, SLC12A3, SLC12A6, SLC14A2, SLC1A1, SLC22A2,
SLC22A6, SLC38A4, SLC3A1, SLC3A2, SLC6A20, SLC7A6, SLC7A7, SLC7A8, SLC7A9

Pathway: chlorothiazide pharmacodynamics pathway
The pathway of chlorothiazide-target interaction and of the biochemical or physiological responses to drug. The drug reduces sodium reabsorption in the distal convoluted tubule of kidney nephron. Genetic variations can cause differences in the response of the organism to the drug.
Identifier: PW:0002188
Parent terms: is a chlorothiazide drug pathway
